Cell cycle organisation > mitosis and meiosis > chromosome segregation > kinetochore proteins > NDC80 outer kinetochore complex
Phyllostachys edulis, MapMan bin assignment (PLAZA 5.0)

Identifier: 13.3.2.3.2
Parent bin: Cell cycle organisation > mitosis and meiosis > chromosome segregation > kinetochore proteins
Child terms with annotated genes: Cell cycle organisation > mitosis and meiosis > chromosome segregation > kinetochore proteins > NDC80 outer kinetochore complex > component NDC80 (3); Cell cycle organisation > mitosis and meiosis > chromosome segregation > kinetochore proteins > NDC80 outer kinetochore complex > component NUF2 (2); Cell cycle organisation > mitosis and meiosis > chromosome segregation > kinetochore proteins > NDC80 outer kinetochore complex > component SPC25 (5); Cell cycle organisation > mitosis and meiosis > chromosome segregation > kinetochore proteins > NDC80 outer kinetochore complex > component MUN/SPC24 (2)

Cell cycle organisation > mitosis and meiosis > chromosome segregation > kinetochore proteins > NDC80 outer kinetochore complex > component NDC80 (3):
PH02Gene42936, PH02Gene45507, PH02Gene38697

Cell cycle organisation > mitosis and meiosis > chromosome segregation > kinetochore proteins > NDC80 outer kinetochore complex > component NUF2 (2):
PH02Gene08371, PH02Gene08864

Cell cycle organisation > mitosis and meiosis > chromosome segregation > kinetochore proteins > NDC80 outer kinetochore complex > component SPC25 (5):
- PH02Gene07457
- PH02Gene20425
- PH02Gene25875
- PH02Gene30592
- PH02Gene47067

Cell cycle organisation > mitosis and meiosis > chromosome segregation > kinetochore proteins > NDC80 outer kinetochore complex > component MUN/SPC24 (2):
PH02Gene40691, PH02Gene02146
